One subsystem of 16bestgem Dictyota dichotoma MALE, a genome-scale metabolic model of Dictyota dichotoma: 6 reactions and 11 genes.

- H2O + L-arginine <=> urea + L-ornithine in the cytosol. L-Arginine amidinohydrolase, encoded by (D_dichotoma_M_contig985_20500_1) or (D_dichotoma_M_contig1392_2905_1) or (D_dichotoma_M_contig4030_13240_1) or (D_dichotoma_M_contig458_14461_1) or (D_dichotoma_M_contig1968_6095_1) or (D_dichotoma_M_contig4318_13918_1).
- L-ornithine + 2-oxoglutarate <=> L-glutamate + L-glutamate-5-semialdehyde in the cytosol. Ornithine--oxo-glutarate aminotransferase, encoded by (D_dichotoma_M_contig790_18726_1) or (D_dichotoma_M_contig1214_1729_1).
- L-glutamate + ATP => γ-L-glutamyl 5-phosphate + ADP in the cytosol. ATP:L-glutamate 5-phosphotransferase, encoded by (D_dichotoma_M_contig954_20264_1) or (D_dichotoma_M_contig1728_4922_1).
- γ-L-glutamyl 5-phosphate + NADPH + H+ => L-glutamate-5-semialdehyde + phosphate + NADP+ in the cytosol. L-Glutamate-5-semialdehyde:NADP+ 5-oxidoreductase (phosphorylationg), encoded by D_dichotoma_M_contig1728_4922_1.
- H+ + H2O + (S)-1-pyrroline-5-carboxylate <=> L-glutamate-5-semialdehyde in the cytosol. L-glutamate 5-semialdehyde dehydratase (spontaneous), no gene assigned.
- an electron-transfer quinone + L-proline => an electron-transfer quinol + H+ + (S)-1-pyrroline-5-carboxylate in the cytosol. RXN-14903, encoded by D_dichotoma_M_contig2352_7993_1.

Subsystem: L-Ndelta-acetylornithine biosynthesis